Pentose phosphate pathway in Lacimicrobium alkaliphilum

Class: Carbohydrate degradation. Proteins placed by automatic annotation (unreviewed entries).

Sub-pathway: D-ribose 5-phosphate from D-ribulose 5-phosphate (non-oxidative stage)
Step 1 of 1: ribose-5-phosphate isomerase (EC 5.3.1.6). Genes: rpiA (AT746_15350, A0A0U2QP88)
  aldehydo-D-ribose 5-phosphate = D-ribulose 5-phosphate [RHEA:14657]

Sub-pathway: D-glyceraldehyde 3-phosphate and beta-D-fructose 6-phosphate from D-ribose 5-phosphate and D-xylulose 5-phosphate (non-oxidative stage)
Step 2 of 3: transaldolase (EC 2.2.1.2). Genes: tal (AT746_15895, A0A0U2RQD0), tal (AT746_16905, A0A0U2ZA36)
  D-sedoheptulose 7-phosphate + D-glyceraldehyde 3-phosphate = D-erythrose 4-phosphate + beta-D-fructose 6-phosphate [RHEA:17053]

Sub-pathway: D-ribulose 5-phosphate from D-glucose 6-phosphate (oxidative stage)
Step 1 of 3: glucose-6-phosphate dehydrogenase (NADP(+)) (EC 1.1.1.49); glucose-6-phosphate dehydrogenase [NAD(P)(+)] (EC 1.1.1.363). Genes: zwf (AT746_07975, A0A0U2Z5K3)
  D-glucose 6-phosphate + NADP(+) = 6-phospho-D-glucono-1,5-lactone + NADPH + H(+) [RHEA:15841]
Step 2 of 3: 6-phosphogluconolactonase (EC 3.1.1.31). Genes: pgl (AT746_07980, A0A0U2Z6X2)
  6-phospho-D-glucono-1,5-lactone + H2O = 6-phospho-D-gluconate + H(+) [RHEA:12556]
Step 3 of 3: phosphogluconate dehydrogenase (NADP(+)-dependent, decarboxylating) (EC 1.1.1.44). Genes: AT746_08025 (A0A0U2RLM3)
  6-phospho-D-gluconate + NADP(+) = D-ribulose 5-phosphate + CO2 + NADPH [RHEA:10116]
